Solute transport > carrier-mediated transport > CDF superfamily > CDF family
Fragaria vesca, MapMan bin assignment (PLAZA 5.0)

Identifier: 24.2.9.2
Parent bin: Solute transport > carrier-mediated transport > CDF superfamily
Child terms with annotated genes: Solute transport > carrier-mediated transport > CDF superfamily > CDF family > iron/zinc cation transporter (Fe/Zn-CDF) (2); Solute transport > carrier-mediated transport > CDF superfamily > CDF family > manganese cation transporter (Mn-CDF) (4); Solute transport > carrier-mediated transport > CDF superfamily > CDF family > zinc cation transporter (Zn-CDF) (5); Solute transport > carrier-mediated transport > CDF superfamily > CDF family > metal cation transporter (1)

Solute transport > carrier-mediated transport > CDF superfamily > CDF family > iron/zinc cation transporter (Fe/Zn-CDF) (2):
FvH4_c6g00080, FvH4_c6g00110

Solute transport > carrier-mediated transport > CDF superfamily > CDF family > manganese cation transporter (Mn-CDF) (4):
FvH4_3g14550, FvH4_3g14571, FvH4_3g44550, FvH4_7g21220

Solute transport > carrier-mediated transport > CDF superfamily > CDF family > zinc cation transporter (Zn-CDF) (5):
FvH4_3g37140, FvH4_5g10450, FvH4_6g22170, FvH4_6g49950, FvH4_7g17780

Solute transport > carrier-mediated transport > CDF superfamily > CDF family > metal cation transporter (1):
- FvH4_6g37160
